EMBL GEMs Streptomyces griseoaurantiacus M045: Redox Metabolism
Organism: Streptomyces griseoaurantiacus M045
5 reactions and 7 genes.
The model file names no subsystems; reactions are grouped by the subsystem or pathway that their identifiers have in BiGG, VMH, KEGG or MetaCyc, so a group may be only a fragment of its pathway.

reaction | equation | compartment | EC | gene rule | PMID
BMNMSHS | Mycothiol (reduced) + Bimane => 2 H+ + Bimane conjugated mycothiol (mtb) | cytosol | - | - | -
Cys-1D-myo-inositol 2-deoxy-D-glucopyranoside synthase | ATP + L-Cysteine + 1D-myo-inositol 2-deoxy-D-glucopyranoside => AMP + 2 H+ + Diphosphate + Cys-1D-myo-inositol 2-deoxy-D-glucopyranoside | cytosol | - | mshC [WP_006141763_1] | -
Formyl coa hydrolase | Formyl-CoA + H2O => CoA + Formate + H+ | cytosol | 3.1.2.10 | OHB09_RS04115 [WP_040897251_1] | -
Peroxidase (multiple substrates) | Hydrogen peroxide + Methanol => Formaldehyde + 2 H2O | cytosol | 1.11.1.7 | WP_006144397.1 | -
Aldehyde dehydrogenase  formaldehyde  NAD | Formaldehyde + H2O + NAD+ => Formate + 2 H+ + NADH | cytosol | 1.2.1.46 | OHB09_RS20535 [WP_006138453_1] or OHB09_RS18330 [WP_006142073_1] or WP_040893954.1 or OHB09_RS30420 [WP_040894560_1] | -

Genes: OHB09_RS20535, OHB09_RS18330, WP_040893954.1, OHB09_RS30420, mshC, OHB09_RS04115, WP_006144397.1